Pyridoxal 5'-phosphate salvage in Sphingomonas zeae

Class: Cofactor metabolism. Proteins placed by automatic annotation (unreviewed entries).

Sub-pathway: pyridoxal 5'-phosphate from pyridoxine 5'-phosphate
Step 1 of 1: pyridoxal 5'-phosphate synthase (EC 1.4.3.5). Genes: pdxH (HP438_09095, A0A7Y6B5N7)
  pyridoxine 5'-phosphate + O2 = pyridoxal 5'-phosphate + H2O2 [RHEA:15149]
  pyridoxamine 5'-phosphate + O2 + H2O = pyridoxal 5'-phosphate + H2O2 + NH4(+) [RHEA:15817]
